Peptidoglycan biosynthesis in Cnuibacter physcomitrellae

Class: Cell wall biogenesis. Proteins placed by automatic annotation (unreviewed entries).

Member: D-alanine--D-alanine ligase (EC 6.3.2.4). Genes: ddl (B5808_12030, A0A1X9LN17), ddl (B5808_19000, A0A1X9LRM2)
  2 D-alanine + ATP = D-alanyl-D-alanine + ADP + phosphate + H(+) [RHEA:11224]
Member: UDP-N-acetylmuramate dehydrogenase (EC 1.3.1.98). Genes: murB (B5808_14125, A0A1X9LSV7)
  UDP-N-acetyl-alpha-D-muramate + NADP(+) = UDP-N-acetyl-3-O-(1-carboxyvinyl)-alpha-D-glucosamine + NADPH + H(+) [RHEA:12248]
Member: glutamate racemase (EC 5.1.1.3). Genes: murI (B5808_10720, A0A1X9LMD6)
  L-glutamate = D-glutamate [RHEA:12813]
Member: UDP-N-acetylmuramoyl-L-alanine--D-glutamate ligase (EC 6.3.2.9). Genes: murD (B5808_07935, A0A1X9LIX4)
  UDP-N-acetyl-alpha-D-muramoyl-L-alanine + D-glutamate + ATP = UDP-N-acetyl-alpha-D-muramoyl-L-alanyl-D-glutamate + ADP + phosphate + H(+) [RHEA:16429]
Member: UDP-N-acetylglucosamine 1-carboxyvinyltransferase (EC 2.5.1.7). Genes: murA (B5808_12045, A0A1X9LL06)
  phosphoenolpyruvate + UDP-N-acetyl-alpha-D-glucosamine = UDP-N-acetyl-3-O-(1-carboxyvinyl)-alpha-D-glucosamine + phosphate [RHEA:18681]
Member: UDP-N-acetylmuramate--L-alanine ligase (EC 6.3.2.8). Genes: murC (B5808_07950, A0A1X9LLH4)
  UDP-N-acetyl-alpha-D-muramate + L-alanine + ATP = UDP-N-acetyl-alpha-D-muramoyl-L-alanine + ADP + phosphate + H(+) [RHEA:23372]
Member: UDP-N-acetylmuramoyl-tripeptide--D-alanyl-D-alanine ligase (EC 6.3.2.10). Genes: murF (B5808_07925, A0A1X9LIZ7)
  D-alanyl-D-alanine + UDP-N-acetyl-alpha-D-muramoyl-L-alanyl-gamma-D-glutamyl-meso-2,6-diaminopimelate + ATP = UDP-N-acetyl-alpha-D-muramoyl-L-alanyl-gamma-D-glutamyl-meso-2,6-diaminopimeloyl-D-alanyl-D-alanine + ADP + phosphate + H(+) [RHEA:28374]
Member: phospho-N-acetylmuramoyl-pentapeptide-transferase (EC 2.7.8.13). Genes: mraY (B5808_07930, A0A1X9LIY0)
  UDP-N-acetyl-alpha-D-muramoyl-L-alanyl-gamma-D-glutamyl-meso-2,6-diaminopimeloyl-D-alanyl-D-alanine + di-trans,octa-cis-undecaprenyl phosphate = di-trans,octa-cis-undecaprenyl diphospho-N-acetyl-alpha-D-muramoyl-L-alanyl-D-glutamyl-meso-2,6-diaminopimeloyl-D-alanyl-D-alanine + UMP [RHEA:28386]
Member: undecaprenyldiphospho-muramoylpentapeptide beta-N-acetylglucosaminyltransferase (EC 2.4.1.227). Genes: murG (B5808_07945, A0A1X9LJ28)
  di-trans,octa-cis-undecaprenyl diphospho-N-acetyl-alpha-D-muramoyl-L-alanyl-D-glutamyl-meso-2,6-diaminopimeloyl-D-alanyl-D-alanine + UDP-N-acetyl-alpha-D-glucosamine = di-trans,octa-cis-undecaprenyl diphospho-[N-acetyl-alpha-D-glucosaminyl-(1->4)]-N-acetyl-alpha-D-muramoyl-L-alanyl-D-glutamyl-meso-2,6-diaminopimeloyl-D-alanyl-D-alanine + UDP + H(+) [RHEA:31227]
Member: lipid II isoglutaminyl synthase (glutamine-hydrolyzing) (EC 6.3.5.13); glutaminase (EC 3.5.1.2). Genes: gatD (B5808_09715, A0A1X9LQ40)
  beta-D-GlcNAc-(1->4)-Mur2Ac(oyl-L-Ala-gamma-D-Glu-L-Lys-D-Ala-D-Ala)-di-trans,octa-cis-undecaprenyl diphosphate + L-glutamine + ATP + H2O = beta-D-GlcNAc-(1->4)-Mur2Ac(oyl-L-Ala-D-isoglutaminyl-L-Lys-D-Ala-D-Ala)-di-trans,octa-cis-undecaprenyl diphosphate + L-glutamate + ADP + phosphate + H(+) [RHEA:57928]
  L-glutamine + H2O = L-glutamate + NH4(+) [RHEA:15889]
Member: lipid II isoglutaminyl synthase (glutamine-hydrolyzing) (EC 6.3.5.13). Genes: murT (B5808_09720, A0A1X9LQQ7)
  beta-D-GlcNAc-(1->4)-Mur2Ac(oyl-L-Ala-gamma-D-Glu-L-Lys-D-Ala-D-Ala)-di-trans,octa-cis-undecaprenyl diphosphate + L-glutamine + ATP + H2O = beta-D-GlcNAc-(1->4)-Mur2Ac(oyl-L-Ala-D-isoglutaminyl-L-Lys-D-Ala-D-Ala)-di-trans,octa-cis-undecaprenyl diphosphate + L-glutamate + ADP + phosphate + H(+) [RHEA:57928]
  beta-D-GlcNAc-(1->4)-Mur2Ac(oyl-L-Ala-gamma-D-O-P-Glu-L-Lys-D-Ala-D-Ala)-di-trans,octa-cis-undecaprenyl diphosphate + NH4(+) = beta-D-GlcNAc-(1->4)-Mur2Ac(oyl-L-Ala-D-isoglutaminyl-L-Lys-D-Ala-D-Ala)-di-trans,octa-cis-undecaprenyl diphosphate + phosphate + H(+) [RHEA:57932]
  beta-D-GlcNAc-(1->4)-Mur2Ac(oyl-L-Ala-gamma-D-Glu-L-Lys-D-Ala-D-Ala)-di-trans,octa-cis-undecaprenyl diphosphate + ATP = beta-D-GlcNAc-(1->4)-Mur2Ac(oyl-L-Ala-gamma-D-O-P-Glu-L-Lys-D-Ala-D-Ala)-di-trans,octa-cis-undecaprenyl diphosphate + ADP [RHEA:59488]
Other members. Genes: murE (B5808_07920, A0A1X9LKZ3)
